Lipoprotein biosynthesis (signal peptide cleavage) in Companilactobacillus halodurans

Class: Protein modification. Proteins placed by automatic annotation (unreviewed entries).

Other members. Genes: lspA (FHL05_02650, A0A5P0ZUS4)
